UDP-N-acetyl-alpha-D-glucosamine biosynthesis in Agrococcus sediminis

Class: Nucleotide-sugar biosynthesis. Proteins placed by automatic annotation (unreviewed entries).

Sub-pathway: UDP-N-acetyl-alpha-D-glucosamine from N-acetyl-alpha-D-glucosamine 1-phosphate
Step 1 of 1: UDP-N-acetylglucosamine diphosphorylase (EC 2.7.7.23); glucosamine-1-phosphate N-acetyltransferase (EC 2.3.1.157). Genes: glmU (FQ330_12370, A0A5M8Q665)
  N-acetyl-alpha-D-glucosamine 1-phosphate + UTP + H(+) = UDP-N-acetyl-alpha-D-glucosamine + diphosphate [RHEA:13509]
  alpha-D-glucosamine 1-phosphate + acetyl-CoA = N-acetyl-alpha-D-glucosamine 1-phosphate + CoA + H(+) [RHEA:13725]
